Pathway: Penicillin and cephalosporin biosynthesis - Geosporobacter ferrireducens
KEGG pathway gfe00311
Organism: Geosporobacter ferrireducens (Prokaryotes > Bacteria > Clostridia > Geosporobacter)
Projected from a reference pathway through KEGG orthologs, so not all of it need apply to this organism.
Class: Metabolism > Biosynthesis of other secondary metabolites

Penicillins (Penams) and cephalosporins (cephems) are beta-lactam antibiotics containing 6-aminopenicillanate (6-APA) and 7-aminocephalosporanate (7-ACA) nuclei, respectively. 6-APA and 7-ACA are key intermediates for a variety of semisynthetic penicillin and cephalosporin derivatives. Penicillins are produced only by fungi, while cephalosporins (including cephamycins) are produced by fungi and bacteria. Both antibiotics are synthesized from L-2-aminoadipate, L-cysteine and L-valine through a common pathway. It starts with the condensation of these three amino acids by the non-ribosomal peptide synthetase to form the tripeptide delta-(L-2-aminoadipyl)-L-cysteinyl-D-valine (ACV). The linear ACV tripeptide is then converted to bicyclic isopenicillin N by isopenicillin N synthase, in which the beta-lactam ring is formed. Isopenicillin N is the branch point of penicillin and cephalosporin pathways.

Reactions
Penicillin => Penicilloic acid. Penicillin + H2O <=> Penicilloic acid (R06363, EC 3.5.2.6). Catalysed by beta-lactamase class A: Gferi_25525.

Other genes on the map
Gferi_04995: hypothetical protein [K19200]

Compounds on the reference map, across all species
L-Cysteine; L-Valine; Penicillin; Cephalosporin C; L-2-Aminoadipate; 6-Aminopenicillanate; Deacetylcephalosporin C; (7R)-7-(5-Carboxy-5-oxopentanoyl)aminocephalosporinate; delta-(L-2-Aminoadipyl)-L-cysteinyl-D-valine; Isopenicillin N; Penicillin N; Deacetoxycephalosporin C; Cephamycin C; Penicilloic acid; O-Carbamoyl-deacetylcephalosporin C; 7a-Hydroxy-O-carbamoyl-deacetylcephalosporin C; 7-Aminocephalosporanic acid; (7R)-7-(4-Carboxybutanamido)cephalosporanate

Related pathways
Lysine degradation
